Organism: Spirosoma sordidisoli. Proteins placed by automatic annotation (unreviewed entries).

Sub-pathway: UDP-alpha-D-glucuronate from UDP-alpha-D-glucose
Step 1 of 1: UDP-glucose 6-dehydrogenase (EC 1.1.1.22). Genes: EQG79_05785 (A0A4Q2UPL0)
  UDP-alpha-D-glucose + 2 NAD(+) + H2O = UDP-alpha-D-glucuronate + 2 NADH + 3 H(+) [RHEA:23596]

Pathway: UDP-alpha-D-glucuronate biosynthesis (nucleotide-sugar biosynthesis) in Spirosoma sordidisoli.
